One subsystem of AGORA2 Lachnospiraceae nov ERR1204058, a genome-scale metabolic model of Lachnospiraceae nov ERR1204058, version 2.01: 10 reactions and 10 genes.
Reactions are grouped by the subsystem they have in other AGORA2 strains.

reaction | equation | compartment | EC | gene rule | PMID
3-deoxy-D-arabino-heptulosonate 7-phosphate synthetase | D-Erythrose 4-phosphate + Water + Phosphoenolpyruvate => 2-Dehydro-3-deoxy-D-arabino-heptonate 7-phosphate + hydrogenphosphate | cytoplasm | 4.1.2.15 | ERR1204058.contigs.RAST.CDS.1014 and unknown genes | -
3-dehydroquinate synthase | 2-Dehydro-3-deoxy-D-arabino-heptonate 7-phosphate => 3-Dehydroquinate + hydrogenphosphate | cytoplasm | 4.2.3.4 | ERR1204058.contigs.RAST.CDS.3229 | -
3-dehydroquinate dehydratase, irreversible | 3-Dehydroquinate => 3-Dehydroshikimate + Water | cytoplasm | 4.2.1.10 | ERR1204058.contigs.RAST.CDS.3000 | -
shikimate dehydrogenase | 3-Dehydroshikimate + proton + Nicotinamide adenine dinucleotide phosphate - reduced <=> Nicotinamide adenine dinucleotide phosphate + Shikimate | cytoplasm | 1.1.1.25 | ERR1204058.contigs.RAST.CDS.3001 | -
shikimate kinase | ATP + Shikimate => ADP + proton + Shikimate 5-phosphate | cytoplasm | 2.7.1.71 | ERR1204058.contigs.RAST.CDS.1766 | -
3-phosphoshikimate 1-carboxyvinyltransferase | Phosphoenolpyruvate + Shikimate 5-phosphate <=> 5-O-(1-Carboxyvinyl)-3-phosphoshikimate + hydrogenphosphate | cytoplasm | 2.5.1.19 | ERR1204058.contigs.RAST.CDS.2826 | -
chorismate synthase | 5-O-(1-Carboxyvinyl)-3-phosphoshikimate => chorismate + hydrogenphosphate | cytoplasm | 4.2.3.5 | ERR1204058.contigs.RAST.CDS.1448 | -
L-arogenate:2-oxoglutarate aminotransferase | L-Arogenate + Oxaloacetate <=> L-aspartate + Prephenate | cytoplasm | 2.6.1.57 | ERR1204058.contigs.RAST.CDS.3700 | -
prephenate dehydratase | proton + Prephenate => Carbon dioxide + Water + keto-phenylpyruvate | cytoplasm | 4.2.1.51 | ERR1204058.contigs.RAST.CDS.3404 | -
Phenylalanine Transaminase | 2-Oxoglutarate + L-phenylalanine <=> L-glutamate + keto-phenylpyruvate | cytoplasm | 2.6.1.1, 2.6.1.42, 2.6.1.5, 2.6.1.57, 2.6.1.58, 2.6.1.9 | ERR1204058.contigs.RAST.CDS.3700 or (unknown gene and ERR1204058.contigs.RAST.CDS.3576) | -

Subsystem: Phenylalanine metabolism